A KEGG organism pathway
Organism: Sorex fumeus (smoky shrew) (Eukaryotes > Animals > Mammals > Eulipotyphla)
Genes are placed on KEGG's reference pathway by orthology. The organism may not use every step.

Interactions and regulation (reference wiring, genes placed by orthology)
APP binds NAE1 and APBB1.
APP inhibits GAPDH/130043157 [GAPDH].
MAPT inhibits NDUFV1 group (NDUFV1, NDUFV2, NDUFV3, NDUFA2, NDUFA5, NDUFA6, NDUFA7, NDUFA8, NDUFA9, NDUFA10, NDUFAB1, NDUFA11, NDUFA12, NDUFA13, NDUFB2, NDUFB3, NDUFB4, NDUFB5, NDUFB6, NDUFB7, NDUFB8, NDUFB9, NDUFB10, NDUFB11, NDUFS1, NDUFS2, NDUFS3, NDUFS4, NDUFS5, NDUFS6, NDUFS7, NDUFS8, NDUFC1, NDUFC2, 130043138 [NDUFA4], 130016233 [NDUFA5], 130022027 [NDUFA7], 130044813 [NDUFB5], 130045450 [NDUFB11], 130021282 [NDUFC1]).
Manganese(2+) inhibits SDHA group (SDHA, SDHB, SDHC, SDHD).
RTN3/RTN4 inhibits BACE1/BACE2.
Hg inhibits MME.
The complex of APOE + LPL activates LRP1.
Amyloid beta protein 40/Amyloid beta protein 42 activates PPID.
Amyloid beta protein 40/Amyloid beta protein 42 inhibits 130036888 [COX5A] group (130036888 [COX5A], 130034258 [COX5B], 130044007 [COX6B], 130033309 [COX6C], 130032641 [COX7B], 130039818 [COX8]) and HSD17B10.
PPID activates VDAC1 group (VDAC1, VDAC2, VDAC3, SLC25A6, SLC25A4, SLC25A5, SLC25A31, PPIF, 130043510 [VDAC3]).
130019663 [CYC]/130044684 [CYC] activates CASP9.
CASP9 activates CASP3.
APAF1 activates CASP9.
Amyloid beta protein 40/Amyloid beta protein 42 activates TNFRSF1A, CHRM1 group (CHRM1, CHRM3, CHRM5, GRM5), AGER, GRIN1 group (GRIN1, GRIN2A, GRIN2B, GRIN2C, GRIN2D), CACNA1C group (CACNA1C, CACNA1D, CACNA1F, CACNA1S) and 130032841 [CHRNA7].
Amyloid beta protein 40/Amyloid beta protein 42 indirectly activates DKK2/DKK4/DKK1.
CHRM1 group activates 130027969 [GNAQ].
130027969 [GNAQ] activates PLCB1 group (PLCB1, PLCB4, PLCB3, PLCB2).
PLCB1 group activates D-myo-Inositol 1,4,5-trisphosphate.
D-myo-Inositol 1,4,5-trisphosphate activates ITPR1/ITPR2/ITPR3.
TNFRSF1A activates FADD.
FADD activates CASP8.
CASP8 activates BID and CASP3.
DKK2/DKK4/DKK1 inhibits WNT1 group (WNT1, WNT2, WNT2B, WNT4, WNT5B, WNT5A, WNT6, WNT7B, WNT7A, WNT9A, WNT9B, WNT10A, WNT10B, WNT11, WNT16).
WNT1 group activates the complex of LRP6/LRP5 + FZD7 group (FZD7, FZD1, FZD2, FZD3, FZD4, FZD5, FZD8, FZD6, FZD9, FZD10).
The complex of LRP6/LRP5 + FZD7 group activates DVL2/DVL3/DVL1.
DVL2/DVL3/DVL1 inhibits GSK3B.
GSK3B activates MAPT by phosphorylation.
GSK3B inhibits CTNNB1 by phosphorylation.
MAPT inhibits TUBAL3/130020987 [TUBA]/130029682 [TUBA] and TUBB1 group (TUBB1, TUBB2A, TUBB4A, TUBB, TUBB4B, TUBB3, TUBB6, 130017673 [TUBB], 130017731 [TUBB]).
AGER activates NOX1/CYBB/NOX4 and HRAS/KRAS/NRAS.
HRAS/KRAS/NRAS activates ARAF/BRAF/RAF1.
ARAF/BRAF/RAF1 activates MAP2K1/MAP2K2 by phosphorylation.
MAP2K1/MAP2K2 activates MAPK1/MAPK3 by phosphorylation.
NOX1/CYBB/NOX4 activates Superoxide.
Superoxide activates RELA/NFKB1.
RELA/NFKB1 induces expression of NOS2, PTGS2, TNF, IL6, IL1A/IL1B and CSF1.
Calcium cation activates PPP3CB group (PPP3CB, PPP3CA, PPP3CC, PPP3R2, PPP3R1, 130029548 [PPP3C]), NOS1, CAPN1/CAPN2 and CALM2 group (CALM2, CALML4, CALM1, CALM3, 130020648 [CALM], 130024040 [CALM], 130024076 [CALM]).
Calcium cation indirectly activates MAPK1/MAPK3.
MAPK1/MAPK3 activates CASP3.
CALM2 group activates PPP3CB group.
PPP3CB group activates BAD by dephosphorylation.
PPP3CB group activates GSK3B.
GSK3B activates ARAF/BRAF/RAF1 and MAP2K1/MAP2K2 by phosphorylation.
NOS1 activates Nitric oxide.
CAPN1/CAPN2 activates CDK5R1.
PSEN1/PSEN2 activates RYR3 and ITPR1/ITPR2/ITPR3.
PSEN1/PSEN2 inhibits EIF2AK3 and ERN1.
PSEN1/PSEN2 indirectly inhibits ATF6.
EIF2AK3 activates EIF2S1.
EIF2S1 activates ATF4.
ATF4 induces expression of DDIT3.
ERN1 activates XBP1.
ERN1 binds TRAF2.
TRAF2 activates MAP3K5.
MAP3K5 activates MAP2K7 by phosphorylation.
MAP2K7 activates MAPK10 group (MAPK10, MAPK9, TMPRSS12, MAPK8) by phosphorylation.
ATF6 induces expression of XBP1 and DDIT3.
Amyloid beta protein 40/Amyloid beta protein 42 inhibits the complex of PSMA6 group (PSMA6, PSMA2, PSMA4, PSMA7, PSMA8, PSMA5, PSMA1, PSMA3, PSMB6, PSMB7, PSMB3, PSMB2, PSMB5, PSMB1, PSMB4, 130026036 [PSMB7], 130030385 [PSMB1]) + PSMC2 group (PSMC2, PSMC1, PSMC4, PSMC6, PSMC3, PSMC5, PSMD2, PSMD1, PSMD3, PSMD9, PSMD12, PSMD11, PSMD6, PSMD7, PSMD13, PSMD4, PSMD14, PSMD8, ADRM1, SEM1, 130040097 [PSMC6], 130034734 [PSMD4], 130041300 [PSMD8]).
130024316 [CASP12] activates CASP3.
Zinc cation activates GSK3B.
Amyloid beta protein 40/Amyloid beta protein 42 activates MAP3K5.
Fe2+ activates CDK5.
CDK5 activates GSK3B.
CDK5 activates MAPT by phosphorylation.
CDK5R1 activates MAPT by phosphorylation.
CASP3 activates MAPT.
CASP7 activates MAPT.
PSEN1 activates GSK3B.
GSK3B inhibits KIF5C group (KIF5C, KIF5A, KIF5B, KLC1, KLC4, KLC2, KLC3) by phosphorylation.
[Protein]-N(epsilon)-(carboxymethyl)lysine/[Protein]-N(epsilon)-(carboxyethyl)lysine/[Protein]-pyrraline activates AGER.
AMBRA1 activates BECN2/BECN1 by phosphorylation.
TNF activates TNFRSF1A.
INS activates INSR.
INSR activates IRS1 group (IRS1, IRS2, IRS4, 130036538 [IRS3]) by phosphorylation.
IRS1 group activates PIK3CA group (PIK3CA, PIK3CD, PIK3CB, PIK3R1, PIK3R2, PIK3R3).
PIK3CA group activates Phosphatidylinositol-3,4,5-trisphosphate.
Phosphatidylinositol-3,4,5-trisphosphate activates AKT3/AKT1/AKT2.
130019026 [EIF2AK2] group (130019026 [EIF2AK2], 130034140 [EIF2AK2], 130035508 [EIF2AK2], 130035805 [EIF2AK2]) inhibits IRS1 group by phosphorylation.
MAPK10 group inhibits IRS1 group by phosphorylation.
CHUK/IKBKB/IKBKG inhibits IRS1 group by phosphorylation.
MTOR inhibits the complex of ULK1/ULK2 + ATG13 + RB1CC1 + ATG101 by phosphorylation.
The complex of BECN2/BECN1 + PIK3R4 + PIK3C3 + ATG14 + NRBF2 activates 1-Phosphatidyl-1D-myo-inositol 3-phosphate.
1-Phosphatidyl-1D-myo-inositol 3-phosphate activates WIPI1/WIPI2.
ATG2B/ATG2A binds WIPI1/WIPI2.

Genes
GAPDH (130016184): (RefSeq) glyceraldehyde-3-phosphate dehydrogenase [K00134; EC 1.2.1.12]
130043157: glyceraldehyde-3-phosphate dehydrogenase-like [K00134; EC 1.2.1.12]
WNT2 (130027705): wingless-type MMTV integration site family, member 2 [K00182]
WNT2B (130046225): wingless-type MMTV integration site family, member 2 [K00182]
SDHA (130042933): (RefSeq) succinate dehydrogenase [ubiquinone] flavoprotein subunit, mitochondrial isoform X1 [K00234; EC 1.3.5.1]
SDHB (130031713): (RefSeq) succinate dehydrogenase [ubiquinone] iron-sulfur subunit, mitochondrial [K00235; EC 1.3.5.1]
SDHC (130045079): succinate dehydrogenase (ubiquinone) cytochrome b560 subunit [K00236]
SDHD (130016808): succinate dehydrogenase (ubiquinone) membrane anchor subunit [K00237]
WNT4 (130031673): wingless-type MMTV integration site family, member 4 [K00408]
130043765: cytochrome b-c1 complex subunit Rieske, mitochondrial [K00411; EC 7.1.1.8]
130037392: ubiquinol-cytochrome c reductase core subunit 1 [K00414]
130045958: ubiquinol-cytochrome c reductase core subunit 2 [K00415]
130039380: cytochrome b-c1 complex subunit 6, mitochondrial-like [K00416]
130046004: cytochrome b-c1 complex subunit 6, mitochondrial-like [K00416]
130032734: ubiquinol-cytochrome c reductase subunit 8 [K00418]
130025750: ubiquinol-cytochrome c reductase subunit 9 [K00419]
130022085: ubiquinol-cytochrome c reductase subunit 10 [K00420]
WNT5B (130027219): wingless-type MMTV integration site family, member 5 [K00444]
WNT5A (130037543): wingless-type MMTV integration site family, member 5 [K00444]
WNT6 (130021030): wingless-type MMTV integration site family, member 6 [K00445]
WNT7B (130016349): wingless-type MMTV integration site family, member 7 [K00572]
WNT7A (130037677): wingless-type MMTV integration site family, member 7 [K00572]
PIK3C3 (130045218): (RefSeq) phosphatidylinositol 3-kinase catalytic subunit type 3 [K00914; EC 2.7.1.137]
PIK3CA (130020125): (RefSeq) phosphatidylinositol 4,5-bisphosphate 3-kinase catalytic subunit alpha isoform [K00922; EC 2.7.1.153]
PIK3CD (130020360): (RefSeq) phosphatidylinositol 4,5-bisphosphate 3-kinase catalytic subunit delta isoform isoform X1 [K00922; EC 2.7.1.153]
PIK3CB (130030750): (RefSeq) phosphatidylinositol 4,5-bisphosphate 3-kinase catalytic subunit beta isoform [K00922; EC 2.7.1.153]
LPL (130028347): (RefSeq) lipoprotein lipase [K01059; EC 3.1.1.34]
WNT9A (130021610): wingless-type MMTV integration site family, member 9 [K01064]
WNT9B (130035094): wingless-type MMTV integration site family, member 9 [K01064]
WNT10A (130021028): wingless-type MMTV integration site family, member 10 [K01357]
WNT10B (130029219): wingless-type MMTV integration site family, member 10 [K01357]
CAPN1 (130039851): (RefSeq) calpain-1 catalytic subunit [K01367; EC 3.4.22.52]
WNT11 (130025248): wingless-type MMTV integration site family, member 11 [K01384]
MME (130023786): (RefSeq) neprilysin [K01389; EC 3.4.24.11]
IDE (130038562): (RefSeq) insulin-degrading enzyme isoform X1 [K01408; EC 3.4.24.56]
WNT16 (130027672): wingless-type MMTV integration site family, member 16 [K01558]
APAF1 (130023768): apoptotic protease-activating factor [K02084]
APC2 (130022044): adenomatosis polyposis coli protein [K02085]
APC (130046137): adenomatosis polyposis coli protein [K02085]
CDK5 (130042658): (RefSeq) cyclin-dependent kinase 5 [K02090; EC 2.7.11.22]
CTNNB1 (130037347): catenin beta 1 [K02105]
ATP5PB (130031813): F-type H+-transporting ATPase subunit b [K02127]
130017000: F-type H+-transporting ATPase subunit c [K02128]
ATP5MC3 (130019731): F-type H+-transporting ATPase subunit c [K02128]
130021147: F-type H+-transporting ATPase subunit c [K02128]
ATP5MC2 (130029254): F-type H+-transporting ATPase subunit c [K02128]
ATP5MC1 (130035510): F-type H+-transporting ATPase subunit c [K02128]
ATP5PF (130018599): F-type H+-transporting ATPase subunit 6 [K02131]
130038954: F-type H+-transporting ATPase subunit 6 [K02131]
ATP5F1A (130045219): F-type H+-transporting ATPase subunit alpha [K02132]
ATP5F1B (130029327): (RefSeq) ATP synthase subunit beta, mitochondrial [K02133; EC 7.1.2.2]
130045207: ATP synthase subunit beta, mitochondrial-like [K02133; EC 7.1.2.2]
ATP5F1D (130022079): F-type H+-transporting ATPase subunit delta [K02134]
ATP5F1C (130024006): F-type H+-transporting ATPase subunit gamma [K02136]
130042344: F-type H+-transporting ATPase subunit gamma [K02136]
ATP5PO (130018606): F-type H+-transporting ATPase subunit O [K02137]
ATP5PD (130045182): F-type H+-transporting ATPase subunit d [K02138]
AXIN1 (130042912): axin 1 [K02157]
BAD (130039811): Bcl-2-antagonist of cell death [K02158]
DKK2 (130023747): dickkopf 1/2/4 [K02165]
DKK4 (130026201): dickkopf 1/2/4 [K02165]
DKK1 (130029722): dickkopf 1/2/4 [K02165]
130020648: calmodulin-alpha-like [K02183]
130024040: calmodulin-like protein 3 [K02183]
130024076: calmodulin-like [K02183]
CALM2 (130026327): calmodulin-2 [K02183]
CALML4 (130035875): calmodulin-like protein 4 [K02183]
CALM1 (130042005): calmodulin-1 [K02183]
CALM3 (130044366): calmodulin-3 [K02183]
CASP3 (130023746): (RefSeq) caspase-3 [K02187; EC 3.4.22.56]
FZD2 (130035757): frizzled 2 [K02235]
130036888: cytochrome c oxidase subunit 5a [K02264]
130034258: cytochrome c oxidase subunit 5b [K02265]
130044007: cytochrome c oxidase subunit 6B1 [K02267]
130033309: cytochrome c oxidase subunit 6c [K02268]
130032641: cytochrome c oxidase subunit 7b [K02271]
130039818: cytochrome c oxidase subunit 8A, mitochondrial [K02273]
FZD3 (130023429): frizzled 3 [K02329]
DVL2 (130024421): segment polarity protein dishevelled [K02353]
DVL3 (130030159): segment polarity protein dishevelled [K02353]
DVL1 (130036525): segment polarity protein dishevelled [K02353]
FZD4 (130036908): frizzled 4 [K02354]
FADD (130039957): FAS-associated death domain protein [K02373]
FZD5 (130020919): frizzled 5/8 [K02375]
FZD8 (130043093): frizzled 5/8 [K02375]
FZD6 (130019401): frizzled 6 [K02376]
FZD7 (130021038): frizzled 1/7 [K02432]
FZD1 (130027530): frizzled 1/7 [K02432]
NFKB1 (130023569): nuclear factor NF-kappa-B p105 subunit [K02580]
PIK3R1 (130021713): (RefSeq) phosphatidylinositol 3-kinase regulatory subunit alpha isoform X1 [K02649]
PIK3R2 (130028969): (RefSeq) phosphatidylinositol 3-kinase regulatory subunit beta [K02649]
PIK3R3 (130039072): (RefSeq) phosphatidylinositol 3-kinase regulatory subunit gamma [K02649]
PSMA1 (130025150): (RefSeq) proteasome subunit alpha type-1 [K02725; EC 3.4.25.1]
PSMA2 (130020040): (RefSeq) proteasome subunit alpha type-2 [K02726; EC 3.4.25.1]
PSMA3 (130041547): (RefSeq) proteasome subunit alpha type-3 [K02727; EC 3.4.25.1]
PSMA4 (130043068): (RefSeq) proteasome subunit alpha type-4 [K02728; EC 3.4.25.1]
PSMA5 (130046191): (RefSeq) proteasome subunit alpha type-5 isoform X1 [K02729; EC 3.4.25.1]
PSMA6 (130041474): (RefSeq) proteasome subunit alpha type-6 [K02730; EC 3.4.25.1]
PSMA7 (130017381): (RefSeq) proteasome subunit alpha type-7 [K02731; EC 3.4.25.1]
PSMA8 (130045193): (RefSeq) proteasome subunit alpha-type 8 [K02731; EC 3.4.25.1]
130030385: proteasome subunit beta type-1-like [K02732; EC 3.4.25.1]
PSMB1 (130033281): (RefSeq) proteasome subunit beta type-1 [K02732; EC 3.4.25.1]
PSMB2 (130031635): (RefSeq) proteasome subunit beta type-2 [K02734; EC 3.4.25.1]
PSMB3 (130036069): (RefSeq) proteasome subunit beta type-3 [K02735; EC 3.4.25.1]
PSMB4 (130027749): (RefSeq) proteasome subunit beta type-4 [K02736; EC 3.4.25.1]
PSMB5 (130042072): (RefSeq) proteasome subunit beta type-5 [K02737; EC 3.4.25.1]
PSMB6 (130024408): (RefSeq) proteasome subunit beta type-6 [K02738; EC 3.4.25.1]
130026036: proteasome subunit beta type-7-like [K02739; EC 3.4.25.1]
PSMB7 (130045789): (RefSeq) proteasome subunit beta type-7 [K02739; EC 3.4.25.1]
HRAS (130039909): GTPase HRas isoform X1 [K02833]
FZD9 (130017558): frizzled 9/10 [K02842]
FZD10 (130024818): frizzled 9/10 [K02842]
PSMD2 (130030078): 26S proteasome regulatory subunit N1 [K03028]
PSMD4 (130019343): 26S proteasome regulatory subunit N10 [K03029]
130034734: 26S proteasome regulatory subunit N10 [K03029]
PSMD14 (130019641): 26S proteasome regulatory subunit N11 [K03030]
130041300: 26S proteasome regulatory subunit N12 [K03031]
PSMD8 (130043869): 26S proteasome regulatory subunit N12 [K03031]
PSMD1 (130029750): 26S proteasome regulatory subunit N2 [K03032]
PSMD3 (130035378): 26S proteasome regulatory subunit N3 [K03033]
PSMD12 (130035455): 26S proteasome regulatory subunit N5 [K03035]
PSMD11 (130035566): 26S proteasome regulatory subunit N6 [K03036]
PSMD6 (130037591): 26S proteasome regulatory subunit N7 [K03037]
PSMD7 (130043757): 26S proteasome regulatory subunit N8 [K03038]
PSMD13 (130039781): 26S proteasome regulatory subunit N9 [K03039]
PSMC2 (130027721): 26S proteasome regulatory subunit T1 [K03061]
PSMC1 (130042003): 26S proteasome regulatory subunit T2 [K03062]
PSMC4 (130043399): 26S proteasome regulatory subunit T3 [K03063]
130040097: 26S proteasome regulatory subunit T4 [K03064]
PSMC6 (130041483): 26S proteasome regulatory subunit T4 [K03064]
PSMC3 (130040563): 26S proteasome regulatory subunit T5 [K03065]
PSMC5 (130035638): 26S proteasome regulatory subunit T6 [K03066]
LRP6 (130024767): (RefSeq) low-density lipoprotein receptor-related protein 6 isoform X1 [K03068]
LRP5 (130039991): (RefSeq) low-density lipoprotein receptor-related protein 5 [K03068]
GSK3B (130018567): (RefSeq) glycogen synthase kinase-3 beta isoform X1 [K03083; EC 2.7.11.26]
FRAT2 (130029584): frequently rearranged in advanced T-cell lymphomas 2 [K03096]
130017031: casein kinase II subunit alpha-like [K03097; EC 2.7.11.1]
CSNK2A1 (130017162): (RefSeq) casein kinase II subunit alpha isoform X1 [K03097; EC 2.7.11.1]
130030156: casein kinase II subunit alpha isoform X1 [K03097; EC 2.7.11.1]
130038334: casein kinase II subunit alpha-like [K03097; EC 2.7.11.1]
130038339: casein kinase II subunit alpha-like [K03097; EC 2.7.11.1]
130038341: casein kinase II subunit alpha-like [K03097; EC 2.7.11.1]
130038342: casein kinase II subunit alpha-like [K03097; EC 2.7.11.1]
130038343: casein kinase II subunit alpha-like [K03097; EC 2.7.11.1]
130038344: casein kinase II subunit alpha-like [K03097; EC 2.7.11.1]
130038345: casein kinase II subunit alpha-like [K03097; EC 2.7.11.1]
130038346: casein kinase II subunit alpha-like [K03097; EC 2.7.11.1]
130038347: casein kinase II subunit alpha-like [K03097; EC 2.7.11.1]
130038350: casein kinase II subunit alpha-like [K03097; EC 2.7.11.1]
CSNK2A2 (130044072): (RefSeq) casein kinase II subunit alpha' [K03097; EC 2.7.11.1]
CSNK2B (130035541): casein kinase II subunit beta [K03115]
TNF (130035954): tumor necrosis factor superfamily, member 2 [K03156]
TNFRSF1A (130016188): tumor necrosis factor receptor superfamily member 1A [K03158]
TRAF2 (130040883): (RefSeq) TNF receptor-associated factor 2 isoform X1 [K03173; EC 2.3.2.27]
WNT1 (130029220): wingless-type MMTV integration site family, member 1 [K03209]
EIF2S1 (130041839): (RefSeq) eukaryotic translation initiation factor 2 subunit 1 [K03237]
CAPN2 (130039425): (RefSeq) calpain-2 catalytic subunit [K03853; EC 3.4.22.53]
NDUFS1 (130020926): (RefSeq) NADH-ubiquinone oxidoreductase 75 kDa subunit, mitochondrial [K03934; EC 7.1.1.2]
NDUFS2 (130045071): (RefSeq) NADH dehydrogenase [ubiquinone] iron-sulfur protein 2, mitochondrial [K03935; EC 7.1.1.2]
NDUFS3 (130039563): (RefSeq) NADH dehydrogenase [ubiquinone] iron-sulfur protein 3, mitochondrial [K03936; EC 7.1.1.2]
NDUFS4 (130021350): NADH dehydrogenase (ubiquinone) Fe-S protein 4 [K03937]
NDUFS5 (130031871): NADH dehydrogenase (ubiquinone) Fe-S protein 5 [K03938]
NDUFS6 (130043017): NADH dehydrogenase (ubiquinone) Fe-S protein 6 [K03939]
NDUFS7 (130022074): (RefSeq) NADH dehydrogenase [ubiquinone] iron-sulfur protein 7, mitochondrial [K03940; EC 7.1.1.2]
NDUFS8 (130039835): (RefSeq) NADH dehydrogenase [ubiquinone] iron-sulfur protein 8, mitochondrial isoform X1 [K03941; EC 7.1.1.2]
NDUFV1 (130039831): (RefSeq) NADH dehydrogenase [ubiquinone] flavoprotein 1, mitochondrial [K03942; EC 7.1.1.2]
NDUFV2 (130045436): (RefSeq) NADH dehydrogenase [ubiquinone] flavoprotein 2, mitochondrial [K03943; EC 7.1.1.2]
NDUFV3 (130028732): NADH dehydrogenase (ubiquinone) flavoprotein 3 [K03944]
NDUFA2 (130032980): NADH dehydrogenase (ubiquinone) 1 alpha subcomplex subunit 2 [K03946]
130043138: cytochrome c oxidase subunit NDUFA4 [K03948]
130016233: NADH dehydrogenase (ubiquinone) 1 alpha subcomplex subunit 5 [K03949]
NDUFA5 (130027416): NADH dehydrogenase (ubiquinone) 1 alpha subcomplex subunit 5 [K03949]
NDUFA6 (130044874): NADH dehydrogenase (ubiquinone) 1 alpha subcomplex subunit 6 [K03950]
130022027: NADH dehydrogenase (ubiquinone) 1 alpha subcomplex subunit 7 [K03951]
NDUFA7 (130022435): NADH dehydrogenase (ubiquinone) 1 alpha subcomplex subunit 7 [K03951]
NDUFA8 (130045801): NADH dehydrogenase (ubiquinone) 1 alpha subcomplex subunit 8 [K03952]
NDUFA9 (130017888): NADH dehydrogenase (ubiquinone) 1 alpha subcomplex subunit 9 [K03953]
NDUFA10 (130017608): NADH dehydrogenase (ubiquinone) 1 alpha subcomplex subunit 10 [K03954]
NDUFAB1 (130045989): NADH dehydrogenase (ubiquinone) 1 alpha/beta subcomplex 1, acyl-carrier protein [K03955]
NDUFA11 (130016556): NADH dehydrogenase (ubiquinone) 1 alpha subcomplex subunit 11 [K03956]
NDUFB2 (130032489): NADH dehydrogenase (ubiquinone) 1 beta subcomplex subunit 2 [K03958]
NDUFB3 (130021086): NADH dehydrogenase (ubiquinone) 1 beta subcomplex subunit 3 [K03959]
NDUFB4 (130018605): NADH dehydrogenase (ubiquinone) 1 beta subcomplex subunit 4 [K03960]
NDUFB5 (130030504): NADH dehydrogenase (ubiquinone) 1 beta subcomplex subunit 5 [K03961]
130044813: NADH dehydrogenase (ubiquinone) 1 beta subcomplex subunit 5 [K03961]
NDUFB6 (130026411): NADH dehydrogenase (ubiquinone) 1 beta subcomplex subunit 6 [K03962]
NDUFB7 (130028653): NADH dehydrogenase (ubiquinone) 1 beta subcomplex subunit 7 [K03963]
NDUFB8 (130029657): NADH dehydrogenase (ubiquinone) 1 beta subcomplex subunit 8 [K03964]
NDUFB9 (130021626): NADH dehydrogenase (ubiquinone) 1 beta subcomplex subunit 9 [K03965]
NDUFB10 (130042984): NADH dehydrogenase (ubiquinone) 1 beta subcomplex subunit 10 [K03966]
130021282: NADH dehydrogenase (ubiquinone) 1 subunit C1 [K03967]
NDUFC1 (130042371): NADH dehydrogenase (ubiquinone) 1 subunit C1 [K03967]
NDUFC2 (130024046): NADH dehydrogenase (ubiquinone) 1 subunit C2 [K03968]
CHRM1 (130039787): muscarinic acetylcholine receptor M1 [K04129]
CHRM3 (130022909): muscarinic acetylcholine receptor M3 [K04131]
CHRM5 (130041929): muscarinic acetylcholine receptor M5 [K04133]
PPP3CB (130022570): (RefSeq) serine\/threonine-protein phosphatase 2B catalytic subunit beta isoform isoform X1 [K04348; EC 3.1.3.16]
PPP3CA (130023492): (RefSeq) protein phosphatase 3 catalytic subunit alpha isoform X1 [K04348; EC 3.1.3.16]
PPP3CC (130028341): (RefSeq) serine\/threonine-protein phosphatase 2B catalytic subunit gamma isoform [K04348; EC 3.1.3.16]
130029548: LOW QUALITY PROTEIN: serine\/threonine-protein phosphatase 2B catalytic subunit beta isoform-like [K04348; EC 3.1.3.16]
BRAF (130032457): serine/threonine-protein kinase B-raf isoform X1 [K04365; EC 2.7.11.1]
RAF1 (130037521): RAF proto-oncogene serine/threonine-protein kinase isoform X1 [K04366; EC 2.7.11.1]
MAP2K1 (130035238): dual specificity mitogen-activated protein kinase kinase 1 isoform X1 [K04368; EC 2.7.12.2]
MAP2K2 (130028914): (RefSeq) dual specificity mitogen-activated protein kinase kinase 2 [K04369; EC 2.7.12.2]
MAPK1 (130029757): mitogen-activated protein kinase 1 [K04371; EC 2.7.11.24]
MAPK3 (130045948): mitogen-activated protein kinase 3 isoform X1 [K04371; EC 2.7.11.24]
ATF4 (130044847): cyclic AMP-dependent transcription factor ATF-4 [K04374]
MAPT (130035870): (RefSeq) microtubule-associated protein tau isoform X1 [K04380]
IL1A (130035537): interleukin 1 alpha [K04383]
AXIN2 (130035256): axin 2 [K04385]
CASP7 (130029746): (RefSeq) caspase-7 [K04397; EC 3.4.22.60]
CASP8 (130021070): (RefSeq) caspase-8 [K04398; EC 3.4.22.61]
CASP9 (130031826): (RefSeq) caspase-9 [K04399; EC 3.4.22.62]
MAP3K5 (130034511): (RefSeq) mitogen-activated protein kinase kinase kinase 5 isoform X1 [K04426; EC 2.7.11.25]
MAP2K7 (130022419): (RefSeq) dual specificity mitogen-activated protein kinase kinase 7 isoform X1 [K04431; EC 2.7.12.2]
MAPK10 (130020584): (RefSeq) mitogen-activated protein kinase 10 isoform X1 [K04440; EC 2.7.11.24]
MAPK9 (130024883): (RefSeq) mitogen-activated protein kinase 9 isoform X1 [K04440; EC 2.7.11.24]
TMPRSS12 (130029124): (RefSeq) LOW QUALITY PROTEIN: transmembrane protease serine 12 [K04440; EC 2.7.11.24]
MAPK8 (130038554): (RefSeq) mitogen-activated protein kinase 8 isoform X1 [K04440; EC 2.7.11.24]
DDIT3 (130026808): DNA damage-inducible transcript 3 [K04452]
AKT3 (130016552): (RefSeq) RAC-gamma serine\/threonine-protein kinase isoform X1 [K04456; EC 2.7.11.1]
AKT1 (130023234): (RefSeq) RAC-alpha serine\/threonine-protein kinase [K04456; EC 2.7.11.1]
AKT2 (130043398): (RefSeq) RAC-beta serine\/threonine-protein kinase [K04456; EC 2.7.11.1]
CHUK (130029727): (RefSeq) inhibitor of nuclear factor kappa-B kinase subunit alpha [K04467; EC 2.7.11.10]
PSEN1 (130041550): presenilin 1 [K04505; EC 3.4.23.-]
IL1B (130036776): interleukin 1 beta [K04519]
APP (130018503): amyloid beta A4 protein [K04520]
BACE1 (130016815): (RefSeq) beta-secretase 1 [K04521; EC 3.4.23.46]
PSEN2 (130039842): presenilin 2 [K04522; EC 3.4.23.-]
APOE (130043265): apolipoprotein E [K04524]
INS (130039917): insulin [K04526]
INSR (130022035): (RefSeq) LOW QUALITY PROTEIN: insulin receptor [K04527; EC 2.7.10.1]
SNCA (130020665): (RefSeq) alpha-synuclein [K04528]
APBB1 (130025113): (RefSeq) amyloid beta precursor protein binding family B member 1 isoform X1 [K04529]
NAE1 (130043621): NEDD8-activating enzyme E1 regulatory subunit [K04532]
LRP1 (130026899): (RefSeq) prolow-density lipoprotein receptor-related protein 1 [K04550]
GRM5 (130023943): metabotropic glutamate receptor 5 [K04604]
130027969: guanine nucleotide-binding protein G(q) subunit alpha [K04634]
BID (130029109): BH3 interacting domain death agonist [K04726]
RELA (130040016): transcription factor p65 [K04735]
130024316: caspase 12 [K04741; EC 3.4.22.-]
130032841: nicotinic acetylcholine receptor alpha-7 [K04809]
CACNA1C (130027181): voltage-dependent calcium channel L type alpha-1C [K04850]
CACNA1D (130037309): voltage-dependent calcium channel L type alpha-1D [K04851]
CACNA1F (130036690): voltage-dependent calcium channel L type alpha-1F [K04853]
CACNA1S (130019977): voltage-dependent calcium channel L type alpha-1S [K04857]
ITPR1 (130037731): inositol 1,4,5-triphosphate receptor type 1 [K04958]
ITPR2 (130042468): inositol 1,4,5-triphosphate receptor type 2 [K04959]
ITPR3 (130040240): inositol 1,4,5-triphosphate receptor type 3 [K04960]
RYR3 (130041928): ryanodine receptor 3 [K04963]
GRIN1 (130040871): glutamate receptor ionotropic, NMDA 1 isoform X1 [K05208]
GRIN2A (130016670): glutamate receptor ionotropic, NMDA 2A [K05209]
GRIN2B (130024986): glutamate receptor ionotropic, NMDA 2B isoform X1 [K05210]
GRIN2C (130045490): glutamate receptor ionotropic, NMDA 2C [K05211]
GRIN2D (130044417): LOW QUALITY PROTEIN: glutamate receptor ionotropic, NMDA 2D [K05212]
IL6 (130027422): interleukin 6 [K05405]
CSF1 (130031629): macrophage colony-stimulating factor 1 [K05453]
ATP2A2 (130016518): (RefSeq) sarcoplasmic\/endoplasmic reticulum calcium ATPase 2 [K05853; EC 7.2.2.10]
ATP2A3 (130035404): (RefSeq) sarcoplasmic\/endoplasmic reticulum calcium ATPase 3 [K05853; EC 7.2.2.10]
ATP2A1 (130045964): (RefSeq) sarcoplasmic\/endoplasmic reticulum calcium ATPase 1 isoform X1 [K05853; EC 7.2.2.10]
PLCB1 (130030026): (RefSeq) 1-phosphatidylinositol 4,5-bisphosphate phosphodiesterase beta-1 isoform X1 [K05858; EC 3.1.4.11]
PLCB4 (130030099): (RefSeq) 1-phosphatidylinositol 4,5-bisphosphate phosphodiesterase beta-4 isoform X1 [K05858; EC 3.1.4.11]
PLCB3 (130039789): (RefSeq) 1-phosphatidylinositol 4,5-bisphosphate phosphodiesterase beta-3 [K05858; EC 3.1.4.11]
PLCB2 (130041441): (RefSeq) 1-phosphatidylinositol 4,5-bisphosphate phosphodiesterase beta-2 [K05858; EC 3.1.4.11]
VDAC1 (130032919): voltage-dependent anion channel protein 1 [K05862]
SLC25A6 (130019008): solute carrier family 25 (mitochondrial adenine nucleotide translocator), member 4/5/6/31 [K05863]
SLC25A4 (130023516): solute carrier family 25 (mitochondrial adenine nucleotide translocator), member 4/5/6/31 [K05863]
SLC25A5 (130034182): solute carrier family 25 (mitochondrial adenine nucleotide translocator), member 4/5/6/31 [K05863]
SLC25A31 (130042374): solute carrier family 25 (mitochondrial adenine nucleotide translocator), member 4/5/6/31 [K05863]
PPID (130028232): (RefSeq) peptidyl-prolyl cis-trans isomerase D [K05864; EC 5.2.1.8]
ADAM17 (130032995): (RefSeq) disintegrin and metalloproteinase domain-containing protein 17 isoform X1 [K06059; EC 3.4.24.86]
PSENEN (130044005): presenilin enhancer 2 [K06170]
NCSTN (130045113): nicastrin [K06171]
APH1A (130020899): gamma-secretase subunit APH-1 [K06172]
APH1B (130026913): gamma-secretase subunit APH-1 [K06172]
PPP3R2 (130026302): serine/threonine-protein phosphatase 2B regulatory subunit [K06268]
PPP3R1 (130036743): serine/threonine-protein phosphatase 2B regulatory subunit [K06268]
ADRM1 (130017378): 26S proteasome regulatory subunit N13 [K06691]
PSMD9 (130016504): 26S proteasome regulatory subunit N4 [K06693]
ADAM10 (130038995): (RefSeq) disintegrin and metalloproteinase domain-containing protein 10 [K06704; EC 3.4.24.81]
IRS2 (130019109): insulin receptor substrate 2 [K07187]
MTOR (130020247): (RefSeq) serine/threonine-protein kinase mTOR [K07203; EC 2.7.11.1]
IKBKB (130026074): (RefSeq) inhibitor of nuclear factor kappa-B kinase subunit beta [K07209; EC 2.7.11.10]
IKBKG (130017945): inhibitor of nuclear factor kappa-B kinase subunit gamma [K07210]
130020987: tubulin alpha-1D chain [K07374]
TUBAL3 (130023978): tubulin alpha chain-like 3 [K07374]
130029682: tubulin alpha-3 chain [K07374]
TUBB1 (130017407): tubulin beta [K07375]
130017673: tubulin beta [K07375]
130017731: tubulin beta [K07375]
TUBB2A (130017732): tubulin beta [K07375]
TUBB4A (130018871): tubulin beta [K07375]
TUBB (130035775): tubulin beta [K07375]
TUBB4B (130040886): tubulin beta [K07375]
TUBB3 (130043815): tubulin beta [K07375]
TUBB6 (130045202): tubulin beta [K07375]
BACE2 (130028689): (RefSeq) beta-secretase 2 [K07747; EC 3.4.23.45]
KRAS (130042439): GTPase KRas isoform X1 [K07827]
NRAS (130015763): GTPase NRas [K07828]
NOX1 (130032584): (RefSeq) LOW QUALITY PROTEIN: NADPH oxidase 1 [K08008]
ULK2 (130044220): (RefSeq) serine/threonine-protein kinase ULK2 isoform X1 [K08269; EC 2.7.11.1]
ATG13 (130040737): (RefSeq) autophagy-related protein 13 isoform X1 [K08331]
PIK3R4 (130037480): (RefSeq) phosphoinositide 3-kinase regulatory subunit 4 [K08333; EC 2.7.11.1]
BECN2 (130016221): (RefSeq) beclin-2 [K08334]
BECN1 (130035352): (RefSeq) beclin-1 [K08334]
HSD17B10 (130038186): (RefSeq) 3-hydroxyacyl-CoA dehydrogenase type-2 isoform X1 [K08683; EC 1.1.1.35, 1.1.1.178]
130019663: cytochrome c 2 [K08738]
130044684: cytochrome c, somatic-like [K08738]
ARAF (130036768): serine/threonine-protein kinase A-Raf [K08845; EC 2.7.11.1]
ERN1 (130035514): (RefSeq) serine\/threonine-protein kinase\/endoribonuclease IRE1 [K08852; EC 2.7.11.1, 3.1.26.-]
EIF2AK3 (130026354): (RefSeq) eukaryotic translation initiation factor 2-alpha kinase 3 isoform X1 [K08860; EC 2.7.11.1]
130019966: casein kinase I-like [K08957; EC 2.7.11.1]
CSNK1A1 (130032755): (RefSeq) casein kinase I isoform X1 [K08957; EC 2.7.11.1]
130039256: casein kinase I-like [K08957; EC 2.7.11.1]
CSNK1E (130044790): (RefSeq) casein kinase I [K08960; EC 2.7.11.1]
XBP1 (130025782): (RefSeq) LOW QUALITY PROTEIN: X-box-binding protein 1 [K09027]
ATF6 (130045052): cyclic AMP-dependent transcription factor ATF-6 alpha [K09054]
PPIF (130022678): (RefSeq) peptidyl-prolyl cis-trans isomerase F, mitochondrial [K09565; EC 5.2.1.8]
KIF5C (130026795): (RefSeq) kinesin heavy chain [K10396; EC 5.6.1.3]
KIF5A (130026799): (RefSeq) kinesin heavy chain [K10396; EC 5.6.1.3]
KIF5B (130039218): (RefSeq) kinesin-1 heavy chain [K10396; EC 5.6.1.3]
KLC1 (130023255): kinesin light chain [K10407]
KLC4 (130034710): kinesin light chain [K10407]
KLC2 (130039965): kinesin light chain [K10407]
KLC3 (130043509): kinesin light chain [K10407]
SEM1 (130027566): (RefSeq) 26S proteasome complex subunit SEM1 [K10881]
NDUFB11 (130016624): NADH dehydrogenase (ubiquinone) 1 beta subcomplex subunit 11 [K11351]
130045450: NADH dehydrogenase (ubiquinone) 1 beta subcomplex subunit 11 [K11351]
NDUFA12 (130026511): NADH dehydrogenase (ubiquinone) 1 alpha subcomplex subunit 12 [K11352]
NDUFA13 (130028578): NADH dehydrogenase (ubiquinone) 1 alpha subcomplex subunit 13 [K11353]
CDK5R1 (130035168): (RefSeq) cyclin-dependent kinase 5 activator 1 [K11716]
PTGS2 (130015880): (RefSeq) prostaglandin G\/H synthase 2 [K11987; EC 1.14.99.1]
NOS1 (130039196): (RefSeq) nitric oxide synthase 1 [K13240; EC 1.14.13.39]
NOS2 (130035025): (RefSeq) nitric oxide synthase, inducible [K13241; EC 1.14.13.39]
SLC39A3 (130022163): solute carrier family 39 (zinc transporter), member 1/2/3 [K14709]
SLC39A1 (130031602): solute carrier family 39 (zinc transporter), member 1/2/3 [K14709]
130041683: solute carrier family 39 (zinc transporter), member 1/2/3 [K14709]
SLC39A2 (130041923): solute carrier family 39 (zinc transporter), member 1/2/3 [K14709]
SLC39A4 (130033622): solute carrier family 39 (zinc transporter), member 4 [K14710]
SLC39A5 (130029331): solute carrier family 39 (zinc transporter), member 5 [K14711]
SLC39A6 (130045205): solute carrier family 39 (zinc transporter), member 6 [K14712]
SLC39A7 (130040386): solute carrier family 39 (zinc transporter), member 7 [K14713]
SLC39A8 (130023571): solute carrier family 39 (zinc transporter), member 8 [K14714]
SLC39A9 (130041489): solute carrier family 39 (zinc transporter), member 9 [K14715]
SLC39A10 (130021126): solute carrier family 39 (zinc transporter), member 10 [K14716]
SLC39A11 (130045460): solute carrier family 39 (zinc transporter), member 11 [K14717]
VDAC2 (130022568): voltage-dependent anion channel protein 2 [K15040]
VDAC3 (130026200): voltage-dependent anion channel protein 3 [K15041]
130043510: voltage-dependent anion channel protein 3 [K15041]
IRS1 (130030731): insulin receptor substrate 1 [K16172]
130019026: interferon-induced, double-stranded RNA-activated protein kinase-like [K16195; EC 2.7.11.1]
130034140: interferon-induced, double-stranded RNA-activated protein kinase-like [K16195; EC 2.7.11.1]
130035508: interferon-induced, double-stranded RNA-activated protein kinase-like [K16195; EC 2.7.11.1]
130035805: interferon-induced, double-stranded RNA-activated protein kinase-like [K16195; EC 2.7.11.1]
130036538: insulin receptor substrate 3 [K17445]
IRS4 (130034243): insulin receptor substrate 4 [K17446]
RB1CC1 (130019113): (RefSeq) RB1-inducible coiled-coil protein 1 [K17589]
ATG14 (130041933): (RefSeq) beclin 1-associated autophagy-related key regulator [K17889]
ATG2B (130017576): (RefSeq) autophagy-related protein 2 homolog B isoform X1 [K17906]
ATG2A (130039825): (RefSeq) autophagy-related protein 2 homolog A [K17906]
WIPI1 (130035978): (RefSeq) WD repeat domain phosphoinositide-interacting protein 1 [K17908]
WIPI2 (130036448): (RefSeq) WD repeat domain phosphoinositide-interacting protein 2 isoform X1 [K17908]
AMBRA1 (130016652): (RefSeq) activating molecule in BECN1-regulated autophagy protein 1 isoform X1 [K17985]
AGER (130035671): receptor for advanced glycosylation end products [K19722]
ATG101 (130029078): (RefSeq) autophagy-related protein 101 [K19730]
RTN4 (130037893): (RefSeq) reticulon-4 isoform X1 [K20720]
RTN3 (130039790): (RefSeq) reticulon-3 isoform X1 [K20723]
MCU (130022690): calcium uniporter protein, mitochondrial [K20858]
NRBF2 (130017216): (RefSeq) nuclear receptor-binding factor 2 [K21246]
ULK1 (130024770): (RefSeq) serine/threonine-protein kinase ULK1 [K21357; EC 2.7.11.1]
SLC11A2 (130029343): natural resistance-associated macrophage protein 2 [K21398]
CYBB (130039330): cytochrome b-245 heavy chain [K21421; EC 1.-.-.-]
NOX4 (130023962): NADPH oxidase 4 [K21423; EC 1.6.3.-]

The pathway described above: Alzheimer disease - Sorex fumeus (smoky shrew)
KEGG pathway sfum05010
Class: Human Diseases > Neurodegenerative disease
